Siroheme biosynthesis in Cedecea neteri

Class: Porphyrin-containing compound metabolism. Proteins placed by automatic annotation (unreviewed entries).

Sub-pathway: precorrin-2 from uroporphyrinogen III
Step 1 of 1: uroporphyrinogen-III C-methyltransferase (EC 2.1.1.107); sirohydrochlorin ferrochelatase (EC 4.99.1.4); precorrin-2 dehydrogenase (EC 1.3.1.76). Genes: cysG (JT31_14030, A0A089Q5G6)
  uroporphyrinogen III + 2 S-adenosyl-L-methionine = precorrin-2 + 2 S-adenosyl-L-homocysteine + H(+) [RHEA:32459]
  siroheme + 2 H(+) = sirohydrochlorin + Fe(2+) [RHEA:24360]
  precorrin-2 + NAD(+) = sirohydrochlorin + NADH + 2 H(+) [RHEA:15613]
